Organism: Astatotilapia calliptera. Proteins placed by automatic annotation (unreviewed entries).

Sub-pathway: protein N(6)-(lipoyl)lysine from octanoyl-[acyl-carrier-protein]
Step 1 of 2: lipoyl(octanoyl) transferase (EC 2.3.1.181). Genes: LIPT2 (A0A3P8PDB6)
  octanoyl-[ACP] + L-lysyl-[protein] = N(6)-octanoyl-L-lysyl-[protein] + holo-[ACP] + H(+) [RHEA:17665]
Step 2 of 2: lipoyl synthase (EC 2.8.1.8). Genes: LIAS (A0A3P8Q0K0)
  [[Fe-S] cluster scaffold protein carrying a second [4Fe-4S](2+) cluster] + N(6)-octanoyl-L-lysyl-[protein] + 2 oxidized [2Fe-2S]-[ferredoxin] + 2 S-adenosyl-L-methionine + 4 H(+) = [[Fe-S] cluster scaffold protein] + N(6)-[(R)-dihydrolipoyl]-L-lysyl-[protein] + 4 Fe(3+) + 2 hydrogen sulfide + 2 5'-deoxyadenosine + 2 L-methionine + 2 reduced [2Fe-2S]-[ferredoxin] [RHEA:16585]

Pathway: protein lipoylation via endogenous pathway (protein modification) in Astatotilapia calliptera.
